A KEGG organism pathway
Organism: Fusarium verticillioides (Eukaryotes > Fungi > Ascomycetes > Sordariomycetes)
Projected from a reference pathway through KEGG orthologs, so not all of it need apply to this organism.

## Reaction sequence 1 (genes listed for only part of it)
Step 1: 5-Phospho-alpha-D-ribose 1-diphosphate + L-Glutamine => 5-Phosphoribosylamine. 5-Phosphoribosylamine + Diphosphate + L-Glutamate <=> L-Glutamine + 5-Phospho-alpha-D-ribose 1-diphosphate + H2O (R01072, EC 2.4.2.14). Catalysed by amidophosphoribosyltransferase: FVEG_06249.
Step 2: 5-Phosphoribosylamine => 5'-Phosphoribosylglycinamide. ATP + 5-Phosphoribosylamine + Glycine <=> ADP + Orthophosphate + 5'-Phosphoribosylglycinamide (R04144, EC 6.3.4.13). Catalysed by phosphoribosylamine--glycine ligase / phosphoribosylformylglycinamidine cyclo-ligase: FVEG_09182.
Step 3: 5'-Phosphoribosylglycinamide => 5'-Phosphoribosyl-N-formylglycinamide. 10-Formyltetrahydrofolate + 5'-Phosphoribosylglycinamide <=> Tetrahydrofolate + 5'-Phosphoribosyl-N-formylglycinamide (R04325, EC 2.1.2.2). Catalysed by phosphoribosylglycinamide formyltransferase: FVEG_02096.
Step 4: 5'-Phosphoribosyl-N-formylglycinamide => 2-(Formamido)-N1-(5'-phosphoribosyl)acetamidine. ATP + 5'-Phosphoribosyl-N-formylglycinamide + L-Glutamine + H2O <=> ADP + Orthophosphate + 2-(Formamido)-N1-(5'-phosphoribosyl)acetamidine + L-Glutamate (R04463, EC 6.3.5.3). Catalysed by phosphoribosylformylglycinamidine synthase: FVEG_03991.
Step 5: 2-(Formamido)-N1-(5'-phosphoribosyl)acetamidine => Aminoimidazole ribotide. ATP + 2-(Formamido)-N1-(5'-phosphoribosyl)acetamidine <=> ADP + Orthophosphate + Aminoimidazole ribotide (R04208, EC 6.3.3.1). Catalysed by phosphoribosylamine--glycine ligase / phosphoribosylformylglycinamidine cyclo-ligase: FVEG_09182.
Step 6: Aminoimidazole ribotide => 5-Carboxyamino-1-(5-phospho-D-ribosyl)imidazole. Reaction R07404. No gene is listed for this step.
Step 7: 5-Carboxyamino-1-(5-phospho-D-ribosyl)imidazole <=> 1-(5-Phospho-D-ribosyl)-5-amino-4-imidazolecarboxylate. Reaction R07405. No gene is listed for this step.
Alternative to steps 6-7: Aminoimidazole ribotide <=> 1-(5-Phospho-D-ribosyl)-5-amino-4-imidazolecarboxylate. 1-(5-Phospho-D-ribosyl)-5-amino-4-imidazolecarboxylate <=> Aminoimidazole ribotide + CO2 (R04209, EC 4.1.1.21). Catalysed by phosphoribosylaminoimidazole carboxylase: FVEG_03306.
Step 8: 1-(5-Phospho-D-ribosyl)-5-amino-4-imidazolecarboxylate <=> 1-(5'-Phosphoribosyl)-5-amino-4-(N-succinocarboxamide)-imidazole. ATP + 1-(5-Phospho-D-ribosyl)-5-amino-4-imidazolecarboxylate + L-Aspartate <=> ADP + Orthophosphate + 1-(5'-Phosphoribosyl)-5-amino-4-(N-succinocarboxamide)-imidazole (R04591, EC 6.3.2.6). Catalysed by phosphoribosylaminoimidazole-succinocarboxamide synthase: FVEG_04004.
Step 9: 1-(5'-Phosphoribosyl)-5-amino-4-(N-succinocarboxamide)-imidazole <=> 1-(5'-Phosphoribosyl)-5-amino-4-imidazolecarboxamide. 1-(5'-Phosphoribosyl)-5-amino-4-(N-succinocarboxamide)-imidazole <=> Fumarate + 1-(5'-Phosphoribosyl)-5-amino-4-imidazolecarboxamide (R04559, EC 4.3.2.2). Catalysed by adenylosuccinate lyase: FVEG_03702, FVEG_13758.
Step 10: 1-(5'-Phosphoribosyl)-5-amino-4-imidazolecarboxamide => 1-(5'-Phosphoribosyl)-5-formamido-4-imidazolecarboxamide. 10-Formyltetrahydrofolate + 1-(5'-Phosphoribosyl)-5-amino-4-imidazolecarboxamide <=> Tetrahydrofolate + 1-(5'-Phosphoribosyl)-5-formamido-4-imidazolecarboxamide (R04560, EC 2.1.2.3). Catalysed by phosphoribosylaminoimidazolecarboxamide formyltransferase / IMP cyclohydrolase: FVEG_01091.
Step 11: 1-(5'-Phosphoribosyl)-5-formamido-4-imidazolecarboxamide <=> IMP. IMP + H2O <=> 1-(5'-Phosphoribosyl)-5-formamido-4-imidazolecarboxamide (R01127, EC 3.5.4.10). Catalysed by phosphoribosylaminoimidazolecarboxamide formyltransferase / IMP cyclohydrolase: FVEG_01091.

## Reaction sequence 2
Step 1: IMP => N6-(1,2-Dicarboxyethyl)-AMP. GTP + IMP + L-Aspartate <=> GDP + Orthophosphate + N6-(1,2-Dicarboxyethyl)-AMP (R01135, EC 6.3.4.4). Catalysed by adenylosuccinate synthase: FVEG_04286, FVEG_05923.
Step 2: N6-(1,2-Dicarboxyethyl)-AMP => AMP. N6-(1,2-Dicarboxyethyl)-AMP <=> Fumarate + AMP (R01083, EC 4.3.2.2). Catalysed by adenylosuccinate lyase: FVEG_03702, FVEG_13758.
Step 3: AMP <=> ADP. ATP + AMP <=> 2 ADP (R00127, EC 2.7.4.3). Catalysed by adenylate kinase: FVEG_11398; adenylate kinase: FVEG_07788. Alternatively: Nucleoside triphosphate + AMP <=> NDP + ADP (R00333, EC 2.7.4.10). Catalysed by nucleoside-triphosphate--adenylate kinase: FVEG_03641.
Step 4: ADP <=> ATP. ATP + NDP <=> ADP + Nucleoside triphosphate (R00331, EC 2.7.4.6). Catalysed by nucleoside-diphosphate kinase: FVEG_04599.

## Reaction sequence 3
Step 1: IMP => Xanthosine 5'-phosphate. IMP + NAD+ + H2O <=> Xanthosine 5'-phosphate + NADH + H+ (R01130, EC 1.1.1.205). Catalysed by IMP dehydrogenase: FVEG_00618.
Step 2: Xanthosine 5'-phosphate => GMP. ATP + Xanthosine 5'-phosphate + Ammonia <=> AMP + Diphosphate + GMP (R01230, EC 6.3.5.2). Catalysed by GMP synthase (glutamine-hydrolysing): FVEG_01922. Alternatively: ATP + Xanthosine 5'-phosphate + L-Glutamine + H2O <=> AMP + Diphosphate + GMP + L-Glutamate (R01231, EC 6.3.5.2). Catalysed by GMP synthase (glutamine-hydrolysing): FVEG_01922.
Step 3: GMP <=> GDP. ATP + GMP <=> ADP + GDP (R00332, EC 2.7.4.8). Catalysed by guanylate kinase: FVEG_03693, FVEG_04580.
Step 4: GDP <=> GTP. ATP + GDP <=> ADP + GTP (R00330, EC 2.7.4.6). Catalysed by nucleoside-diphosphate kinase: FVEG_04599.

## Reaction sequence 4
Step 1: ADP => dADP. dADP + Thioredoxin disulfide + H2O <=> Thioredoxin + ADP (R02017, EC 1.17.4.1). Catalysed by ribonucleoside-diphosphate reductase subunit M1: FVEG_04844; ribonucleoside-diphosphate reductase subunit M2: FVEG_07120.
Step 2: dADP <=> dATP. ATP + dADP <=> ADP + dATP (R01137, EC 2.7.4.6). Catalysed by nucleoside-diphosphate kinase: FVEG_04599.
Step 3: New starting compound: GDP => dGDP. dGDP + Thioredoxin disulfide + H2O <=> GDP + Thioredoxin (R02019, EC 1.17.4.1). Catalysed by ribonucleoside-diphosphate reductase subunit M1: FVEG_04844; ribonucleoside-diphosphate reductase subunit M2: FVEG_07120.
Step 4: dGDP <=> dGTP. ATP + dGDP <=> ADP + dGTP (R01857, EC 2.7.4.6). Catalysed by nucleoside-diphosphate kinase: FVEG_04599.
Step 5: New starting compound: CDP => dCDP. dCDP + Thioredoxin disulfide + H2O <=> Thioredoxin + CDP (R02024, EC 1.17.4.1). Catalysed by ribonucleoside-diphosphate reductase subunit M1: FVEG_04844; ribonucleoside-diphosphate reductase subunit M2: FVEG_07120.
Step 6: dCDP => dCTP. ATP + dCDP <=> ADP + dCTP (R02326, EC 2.7.4.6). Catalysed by nucleoside-diphosphate kinase: FVEG_04599.
Step 7: New starting compound: UDP => dUDP. dUDP + Thioredoxin disulfide + H2O <=> Thioredoxin + UDP (R02018, EC 1.17.4.1). Catalysed by ribonucleoside-diphosphate reductase subunit M1: FVEG_04844; ribonucleoside-diphosphate reductase subunit M2: FVEG_07120.
Step 8: dUDP => dUTP. ATP + dUDP <=> ADP + dUTP (R02331, EC 2.7.4.6). Catalysed by nucleoside-diphosphate kinase: FVEG_04599.

## Reaction sequence 5 (genes listed for only part of it)
Step 1: AMP => IMP. AMP + H2O <=> IMP + Ammonia (R00181, EC 3.5.4.6). Catalysed by AMP deaminase: FVEG_01511.
Step 2: IMP => Inosine. IMP + H2O <=> Inosine + Orthophosphate (R01126, EC 3.1.3.5, 3.1.3.99, 3.1.3.-). Catalysed by 5'/3'-nucleotidase: FVEG_12673; IMP and pyridine-specific 5'-nucleotidase: FVEG_02510.
Step 3: From the substrate of step 1: AMP => Adenosine. AMP + H2O <=> Adenosine + Orthophosphate (R00183, EC 3.1.3.5). Catalysed by 5'/3'-nucleotidase: FVEG_12673.
Step 4: Adenosine => Inosine. Adenosine + H2O <=> Inosine + Ammonia (R01560, EC 3.5.4.4). Catalysed by adenosine deaminase: FVEG_05668, FVEG_09385; adenosine deaminase CECR1: FVEG_02936, FVEG_06484.
Step 5: Inosine <=> Hypoxanthine. Reaction R01863. No gene is listed for this step.
Step 6: Hypoxanthine => Xanthine. Hypoxanthine + NAD+ + H2O <=> Xanthine + NADH + H+ (R01768, EC 1.17.1.4). Catalysed by xanthine dehydrogenase/oxidase: FVEG_09642, FVEG_12680. Alternatively: Hypoxanthine + Oxygen + H2O <=> Xanthine + Hydrogen peroxide (R01769, EC 1.17.3.2). Catalysed by xanthine dehydrogenase/oxidase: FVEG_09642, FVEG_12680.
Step 7: Xanthine => Urate. Xanthine + NAD+ + H2O <=> Urate + NADH + H+ (R02103, EC 1.17.1.4). Catalysed by xanthine dehydrogenase/oxidase: FVEG_09642, FVEG_12680. Alternatively: Xanthine + H2O + Oxygen <=> Urate + Hydrogen peroxide (R02107, EC 1.17.3.2). Catalysed by xanthine dehydrogenase/oxidase: FVEG_09642, FVEG_12680.

## Reaction sequence 6 (genes listed for only part of it)
Step 1: Xanthine => Urate. Reaction R02103 (FVEG_09642, FVEG_12680), as in step 7 of reaction sequence 5. Alternatively: Reaction R02107 (FVEG_09642, FVEG_12680), as in step 7 of reaction sequence 5.
Step 2: Urate => 5-Hydroxyisourate. Urate + Oxygen + H2O <=> 5-Hydroxyisourate + Hydrogen peroxide (R02106, EC 1.7.3.3). Catalysed by urate oxidase: FVEG_10312.
Step 3: 5-Hydroxyisourate => 5-Hydroxy-2-oxo-4-ureido-2,5-dihydro-1H-imidazole-5-carboxylate. 5-Hydroxyisourate + H2O <=> 5-Hydroxy-2-oxo-4-ureido-2,5-dihydro-1H-imidazole-5-carboxylate (R06601, EC 3.5.2.17). Catalysed by 5-hydroxyisourate hydrolase: FVEG_02605.
Step 4: 5-Hydroxy-2-oxo-4-ureido-2,5-dihydro-1H-imidazole-5-carboxylate => (S)-Allantoin. Reaction R06604. No gene is listed for this step.
Step 5: (S)-Allantoin <=> Allantoate. (S)-Allantoin + H2O <=> Allantoate (R02425, EC 3.5.2.5). Catalysed by allantoinase: FVEG_11616.
Step 6: Allantoate <=> Urea. Allantoate + H2O <=> (S)-Ureidoglycolate + Urea (R02422, EC 3.5.3.4). Catalysed by allantoicase: FVEG_04617.

## Reaction sequence 7 (genes listed for only part of it)
Step 1: GMP => Guanosine. GMP + H2O <=> Guanosine + Orthophosphate (R01227, EC 3.1.3.5). Catalysed by 5'/3'-nucleotidase: FVEG_12673.
Step 2: Guanosine <=> Guanine. Reaction R02147. No gene is listed for this step.
Step 3: Guanine => Xanthine. Guanine + H2O <=> Xanthine + Ammonia (R01676, EC 3.5.4.3). Catalysed by guanine deaminase: FVEG_04243, FVEG_10922.
Step 4: Xanthine => Urate. Reaction R02103 (FVEG_09642, FVEG_12680), as in step 7 of reaction sequence 5. Alternatively: Reaction R02107 (FVEG_09642, FVEG_12680), as in step 7 of reaction sequence 5.

## Further reactions
D-Ribose 5-phosphate => 5-Phospho-alpha-D-ribose 1-diphosphate. ATP + D-Ribose 5-phosphate <=> AMP + 5-Phospho-alpha-D-ribose 1-diphosphate (R01049, EC 2.7.6.1). Catalysed by ribose-phosphate pyrophosphokinase: FVEG_03808, FVEG_10452, FVEG_11514.
1-(5'-Phosphoribosyl)-5-amino-4-imidazolecarboxamide <=> 5-Amino-4-imidazolecarboxyamide. 1-(5'-Phosphoribosyl)-5-amino-4-imidazolecarboxamide + Diphosphate <=> 5-Amino-4-imidazolecarboxyamide + 5-Phospho-alpha-D-ribose 1-diphosphate (R04378, EC 2.4.2.7). Catalysed by adenine phosphoribosyltransferase: FVEG_00462.
Adenine => Hypoxanthine. Adenine + H2O <=> Hypoxanthine + Ammonia (R01244, EC 3.5.4.2). Catalysed by adenine deaminase: FVEG_09649.
dAMP <=> dADP. ATP + dAMP <=> ADP + dADP (R01547, EC 2.7.4.3). Catalysed by adenylate kinase: FVEG_11398; adenylate kinase: FVEG_07788.
dAMP <=> Deoxyadenosine. dAMP + H2O <=> Deoxyadenosine + Orthophosphate (R02088, EC 3.1.3.5, 3.1.3.89). Catalysed by 5'/3'-nucleotidase: FVEG_12673; 5'-deoxynucleotidase: FVEG_01985, FVEG_06820.
Deoxyadenosine => Deoxyinosine. Deoxyadenosine + H2O <=> Deoxyinosine + Ammonia (R02556, EC 3.5.4.4). Catalysed by adenosine deaminase: FVEG_05668, FVEG_09385; adenosine deaminase CECR1: FVEG_02936, FVEG_06484.
Adenine => 8-Hydroxyadenine. Adenine + NAD+ + H2O <=> 8-Hydroxyadenine + NADH + H+ (R12987, EC 1.17.1.4). Catalysed by xanthine dehydrogenase/oxidase: FVEG_09642, FVEG_12680.
8-Hydroxyadenine => 2,8-Dihydroxyadenine. 8-Hydroxyadenine + NAD+ + H2O <=> 2,8-Dihydroxyadenine + NADH + H+ (R12988, EC 1.17.1.4). Catalysed by xanthine dehydrogenase/oxidase: FVEG_09642, FVEG_12680.
8-Hydroxyadenine => 2,8-Dihydroxyadenine. 8-Hydroxyadenine + H2O + Oxygen <=> 2,8-Dihydroxyadenine + Hydrogen peroxide (R12990, EC 1.17.3.2). Catalysed by xanthine dehydrogenase/oxidase: FVEG_09642, FVEG_12680.
Adenine => 8-Hydroxyadenine. Adenine + H2O + Oxygen <=> 8-Hydroxyadenine + Hydrogen peroxide (R12989, EC 1.17.3.2). Catalysed by xanthine dehydrogenase/oxidase: FVEG_09642, FVEG_12680.
AMP <=> Adenine. AMP + Diphosphate <=> Adenine + 5-Phospho-alpha-D-ribose 1-diphosphate (R00190, EC 2.4.2.7). Catalysed by adenine phosphoribosyltransferase: FVEG_00462.
Adenosine <=> AMP. ATP + Adenosine <=> ADP + AMP (R00185, EC 2.7.1.20). Catalysed by adenosine kinase: FVEG_08266.
Xanthosine 5'-phosphate => Xanthosine. Xanthosine 5'-phosphate + H2O <=> Xanthosine + Orthophosphate (R02719, EC 3.1.3.5). Catalysed by 5'/3'-nucleotidase: FVEG_12673.
(S)-Ureidoglycine => (S)-Ureidoglycolate. (S)-Ureidoglycine + H2O <=> (S)-Ureidoglycolate + Ammonia (R05554, EC 3.5.3.26). Catalysed by (S)-ureidoglycine aminohydrolase: FVEG_13874.
(S)-Ureidoglycolate <=> Urea + Glyoxylate. (S)-Ureidoglycolate <=> Glyoxylate + Urea (R00776, EC 4.3.2.3). Catalysed by ureidoglycolate lyase: FVEG_02908.
Urea => HCO3- + Ammonia. Urea + 2 H2O <=> HCO3- + 2 Ammonia (R13420, EC 3.5.1.5). Catalysed by urease: FVEG_00443.
ADP => AMP. ADP + H2O <=> AMP + Orthophosphate (R00122, EC 3.6.1.5). Catalysed by Golgi apyrase: FVEG_10460.
ADP => P1,P4-Bis(5'-adenosyl)tetraphosphate. ADP + ATP <=> Orthophosphate + P1,P4-Bis(5'-adenosyl)tetraphosphate (R00126, EC 2.7.7.53). Catalysed by sulfate adenylyltransferase (ADP) / ATP adenylyltransferase: FVEG_05517.
ATP => ADP. ATP + H2O <=> ADP + Orthophosphate (R00086, EC 3.6.1.5). Catalysed by Golgi apyrase: FVEG_10460.
ATP => 3',5'-Cyclic AMP. ATP <=> 3',5'-Cyclic AMP + Diphosphate (R00089, EC 4.6.1.1). Catalysed by adenylate cyclase: FVEG_01363.
GDP => GMP. GDP + H2O <=> GMP + Orthophosphate (R00328, EC 3.6.1.5). Catalysed by Golgi apyrase: FVEG_10460.
dGTP => dGMP. dGTP + H2O <=> dGMP + Diphosphate (R01855, EC 3.6.1.-). Catalysed by XTP/dITP diphosphohydrolase: FVEG_07787, FVEG_17509.
dGMP <=> Deoxyguanosine. dGMP + H2O <=> Deoxyguanosine + Orthophosphate (R01968, EC 3.1.3.5, 3.1.3.89). Catalysed by 5'/3'-nucleotidase: FVEG_12673; 5'-deoxynucleotidase: FVEG_01985, FVEG_06820.
dGMP <=> dGDP. ATP + dGMP <=> ADP + dGDP (R02090, EC 2.7.4.8). Catalysed by guanylate kinase: FVEG_03693, FVEG_04580.
N6-Succino-2-amino-2'-deoxyadenylate => dZMP. N6-Succino-2-amino-2'-deoxyadenylate <=> dZMP + Fumarate (R12851, EC 4.3.2.2). Catalysed by adenylosuccinate lyase: FVEG_03702, FVEG_13758.
dZMP => dZDP. dZMP + ATP <=> dZDP + ADP (R12852, EC 2.7.4.8). Catalysed by guanylate kinase: FVEG_03693, FVEG_04580.
dZDP => dZTP. dZDP + ATP <=> dZTP + ADP (R12853, EC 2.7.4.6). Catalysed by nucleoside-diphosphate kinase: FVEG_04599.
GTP => GDP. GTP + H2O <=> GDP + Orthophosphate (R00335, EC 3.6.1.5). Catalysed by Golgi apyrase: FVEG_10460.
Guanosine 3'-diphosphate 5'-triphosphate <=> Guanosine 3',5'-bis(diphosphate). Guanosine 3'-diphosphate 5'-triphosphate + H2O <=> Guanosine 3',5'-bis(diphosphate) + Orthophosphate (R03409, EC 3.6.1.11). Catalysed by exopolyphosphatase: FVEG_06784.
GTP => 3',5'-Cyclic GMP. GTP <=> 3',5'-Cyclic GMP + Diphosphate (R00434, EC 4.6.1.1). Catalysed by adenylate cyclase: FVEG_01363.
P1,P3-Bis(5'-adenosyl) triphosphate => ADP. P1,P3-Bis(5'-adenosyl) triphosphate + H2O <=> ADP + AMP (R00187, EC 3.6.1.29). Catalysed by bis(5'-adenosyl)-triphosphatase: FVEG_06419.
ITP => IDP. ITP + H2O <=> IDP + Orthophosphate (R00719, EC 3.6.1.5). Catalysed by Golgi apyrase: FVEG_10460.
IDP <=> ITP. ATP + IDP <=> ADP + ITP (R00722, EC 2.7.4.6). Catalysed by nucleoside-diphosphate kinase: FVEG_04599.
ITP => IMP. ITP + H2O <=> IMP + Diphosphate (R00720, EC 3.6.1.66). Catalysed by XTP/dITP diphosphohydrolase: FVEG_07787, FVEG_17509.
IDP => IMP. IDP + H2O <=> IMP + Orthophosphate (R00961, EC 3.6.1.5). Catalysed by Golgi apyrase: FVEG_10460.
ADP-ribose => D-Ribose 5-phosphate. ADP-ribose + H2O <=> AMP + D-Ribose 5-phosphate (R01054, EC 3.6.1.13, 3.6.1.-). Catalysed by ADP-ribose diphosphatase: FVEG_00201, FVEG_06622.
ADP-ribose => alpha-D-Ribose 1-phosphate. ADP-ribose + H2O <=> alpha-D-Ribose 1-phosphate + AMP (R01885, EC 3.6.1.21). Catalysed by ADP-sugar diphosphatase: FVEG_00202.
alpha-D-Ribose 1-phosphate <=> D-Ribose 5-phosphate (R01057, EC 5.4.2.2). Catalysed by phosphoglucomutase: FVEG_00842.
XTP => Xanthosine 5'-phosphate. XTP + H2O <=> Xanthosine 5'-phosphate + Diphosphate (R02720, EC 3.6.1.66). Catalysed by XTP/dITP diphosphohydrolase: FVEG_07787, FVEG_17509.
dIDP <=> dITP. ATP + dIDP <=> ADP + dITP (R03530, EC 2.7.4.6). Catalysed by nucleoside-diphosphate kinase: FVEG_04599.
dITP => 2'-Deoxyinosine 5'-phosphate. dITP + H2O <=> 2'-Deoxyinosine 5'-phosphate + Diphosphate (R03531, EC 3.6.1.66). Catalysed by XTP/dITP diphosphohydrolase: FVEG_07787, FVEG_17509.
3'-AMP => Adenosine. 3'-AMP + H2O <=> Adenosine + Orthophosphate (R01562, EC 3.1.3.6). Catalysed by 5'/3'-nucleotidase: FVEG_12673.
Guanosine 3'-phosphate => Guanosine. Guanosine 3'-phosphate + H2O <=> Guanosine + Orthophosphate (R02148, EC 3.1.3.6). Catalysed by 5'/3'-nucleotidase: FVEG_12673.
Sulfate => Adenylyl sulfate. ATP + Sulfate <=> Diphosphate + Adenylyl sulfate (R00529, EC 2.7.7.4). Catalysed by sulfate adenylyltransferase: FVEG_02472.
Adenylyl sulfate => 3'-Phosphoadenylyl sulfate. ATP + Adenylyl sulfate <=> ADP + 3'-Phosphoadenylyl sulfate (R00509, EC 2.7.1.25). Catalysed by adenylylsulfate kinase: FVEG_01461.
Adenylyl sulfate => P1,P4-Bis(5'-adenosyl)tetraphosphate. Adenylyl sulfate + ATP <=> Sulfate + P1,P4-Bis(5'-adenosyl)tetraphosphate (R01618, EC 2.7.7.53). Catalysed by sulfate adenylyltransferase (ADP) / ATP adenylyltransferase: FVEG_05517.

## Compounds on the reference map, across all species
ATP; ADP; CO2; Ammonia; AMP; GDP; Glycine; DNA; GTP; RNA; Glyoxylate; 3'-Phosphoadenylyl sulfate; Adenosine 3',5'-bisphosphate; Sulfate; L-Glutamine; ITP; Urea; IDP; D-Ribose 5-phosphate; 5-Phospho-alpha-D-ribose 1-diphosphate; IMP; dATP; GMP; Adenine; Carbamoyl phosphate; dADP; Oxalate; Adenosine; Adenylyl sulfate; Guanine; Hypoxanthine; dGTP; HCO3-; Inosine; ADP-ribose; Deoxyguanosine; dAMP; dGDP; dGMP; Urate; Xanthine; Guanosine; Allantoate; Deoxyadenosine; 3',5'-Cyclic AMP; (S)-Ureidoglycolate; alpha-D-Ribose 1-phosphate; Xanthosine 5'-phosphate; XTP; Oxalureate; 3',5'-Cyclic GMP; Guanosine 3',5'-bis(diphosphate); P1,P4-Bis(5'-adenosyl)tetraphosphate; P1,P4-Bis(5'-guanosyl) tetraphosphate; dIDP; dITP; 3'-AMP; Oxamate; Xanthosine; (S)-Ureidoglycine; (R)(-)-Allantoin; (S)-Allantoin; 2',3'-Cyclic AMP; N-Formiminoglycine; 5-Phosphoribosylamine; Aminoimidazole ribotide; Adenosine tetraphosphate; Inosine 5'-tetraphosphate; N6-(1,2-Dicarboxyethyl)-AMP; 5'-Phosphoribosylglycinamide; 5-Amino-4-imidazolecarboxyamide; 5'-Phosphoribosyl-N-formylglycinamide; P1,P4-Bis(5'-xanthosyl) tetraphosphate; Guanosine 3'-diphosphate 5'-triphosphate; 2-(Formamido)-N1-(5'-phosphoribosyl)acetamidine; 1-(5'-Phosphoribosyl)-5-amino-4-imidazolecarboxamide; 1-(5'-Phosphoribosyl)-5-formamido-4-imidazolecarboxamide; 1-(5-Phospho-D-ribosyl)-5-amino-4-imidazolecarboxylate; 1-(5'-Phosphoribosyl)-5-amino-4-(N-succinocarboxamide)-imidazole; 5-Aminoimidazole; Deoxyinosine; Urate-3-ribonucleoside; 5-Ureido-4-imidazole carboxylate; 5-Amino-4-imidazole carboxylate; Acetyl adenylate; Guanosine 3'-phosphate; 2',3'-Cyclic GMP; Imidazolone; 2'-Deoxyinosine 5'-phosphate; P1,P3-Bis(5'-adenosyl) triphosphate; 5'-Benzoylphosphoadenosine; 5'-Butyrylphosphoinosine; 5-Hydroxyisourate; 5-Hydroxy-2-oxo-4-ureido-2,5-dihydro-1H-imidazole-5-carboxylate; 5-Carboxyamino-1-(5-phospho-D-ribosyl)imidazole; N6-Succino-2-amino-2'-deoxyadenylate; dZMP; dZDP; dZTP; 8-Hydroxyadenine; 2,8-Dihydroxyadenine

Name of this pathway: Purine metabolism - Fusarium verticillioides
KEGG pathway fvr00230
Class: Metabolism > Nucleotide metabolism

## Modules complete in this genome
De novo purine biosynthesis, PRPP + glutamine => IMP (M00048)
Adenine ribonucleotide biosynthesis, IMP => ADP,ATP (M00049)
Guanine ribonucleotide biosynthesis, IMP => GDP,GTP (M00050)
Deoxyribonucleotide biosynthesis, ADP/GDP/CDP/UDP => dATP/dGTP/dCTP/dUTP (M00053)
PRPP biosynthesis, ribose-5P => PRPP (M00005)

## Related pathways
Pentose phosphate pathway; Arginine biosynthesis; Alanine, aspartate and glutamate metabolism; Glycine, serine and threonine metabolism; Histidine metabolism; Glyoxylate and dicarboxylate metabolism; Thiamine metabolism; Riboflavin metabolism; Folate biosynthesis
